Bacterial secretion system - Sphingopyxis granuli
KEGG pathway sgi03070
Organism: Sphingopyxis granuli (Prokaryotes > Bacteria > Alphaproteobacteria > Sphingopyxis)
Genes are placed on KEGG's reference pathway by orthology. The organism may not use every step.
Class: Environmental Information Processing > Membrane transport

Genes
- gspC (SGRAN_1208): general secretion pathway protein C [K02452]
- gspD (SGRAN_1209): general secretion pathway protein D [K02453]
- comGA (SGRAN_1210): T2SS protein E [K02454; EC 7.4.2.8]
- gspF (SGRAN_1211): general secretion pathway protein F [K02455]
- outG (SGRAN_1212): general secretion pathway protein G [K02456]
- gspI (SGRAN_1214): general secretion pathway protein I [K02458]
- gspK (SGRAN_1216): general secretion pathway protein K [K02460]
- secA (SGRAN_2917): Protein translocase subunit SecA [K03070; EC 7.4.2.8]
- secA2 (SGRAN_3649): Protein translocase subunit SecA [K03070; EC 7.4.2.8]
- secB (SGRAN_0733): preprotein translocase subunit SecB [K03071]
- secD (SGRAN_2668): preprotein translocase subunit SecD [K03072]
- secE (SGRAN_3102): preprotein translocase subunit SecE [K03073]
- secF (SGRAN_2667): preprotein translocase subunit SecF [K03074]
- secG (SGRAN_1952): preprotein translocase subunit SecG [K03075]
- secY (SGRAN_0318): preprotein translocase subunit SecY [K03076]
- ffh (SGRAN_0841): Signal recognition particle protein [K03106; EC 3.6.5.4]
- ftsY (SGRAN_0837): fused signal recognition particle receptor [K03110]
- tatA (SGRAN_1919): sec-independent protein translocase protein TatA [K03116]
- tatB (SGRAN_1920): sec-independent protein translocase protein TatB [K03117]
- tatC (SGRAN_1921): sec-independent protein translocase protein TatC [K03118]
- virB10 (SGRAN_0476): type IV secretion system protein VirB10 [K03195]
- virB11 (SGRAN_0475): P-type DNA transfer ATPase VirB11 [K03196; EC 7.4.2.8]
- virB4 (SGRAN_0480): Type VI secretion protein [K03199; EC 7.4.2.8]
- yajC (SGRAN_2669): preprotein translocase subunit YajC [K03210]
- yidC (SGRAN_0741): YidC/Oxa1 family membrane protein insertase [K03217]
- SGRAN_3842: Channel protein TolC [K12340]
